Path2Models BMID000000140588: Phenylalanine, tyrosine and tryptophan biosynthesis
Organism: Frankia sp. (strain EAN1pec)
31 reactions and 42 genes.
The model assigns no subsystems; reactions are grouped by the KEGG pathway of their KEGG reaction, so a group may be only a fragment of its pathway. Arrows are two-way because the pipeline did not curate directions.

1. L-serine hydro-lyase [adding 1-C-(indol-3-yl)glycerol 3-phosphate; L-tryptophan and glyceraldehyde-3-phosphate-forming], EC 4.2.1.20
   H2O + D-glyceraldehyde 3-phosphate + L-tryptophan zwitterion <=> L-serine + (1S,2R)-1-C-(indol-3-yl)glycerol 3-phosphate(2-)  (intracellular)
   Genes: Franean1_1932 or Franean1_1933 or MetaCyc_GHPI_1952_MONOMER or MetaCyc_GHPI_1953_MONOMER

2. (1S,2R)-1-C-(indol-3-yl)glycerol 3-phosphate D-glyceraldehyde-3-phosphate-lyase, EC 4.1.2.8, 4.2.1.20
   indole + D-glyceraldehyde 3-phosphate <=> (1S,2R)-1-C-(indol-3-yl)glycerol 3-phosphate(2-)  (intracellular)
   Genes: Franean1_1933 or MetaCyc_GHPI_1952_MONOMER or MetaCyc_GHPI_1953_MONOMER

3. 1-(2-Carboxyphenylamino)-1-deoxy-D-ribulose-5-phosphate carboxy-lyase(cyclizing), EC 4.1.1.48
   H(+) + 1-(2-carboxylatophenylamino)-1-deoxy-D-ribulose 5-phosphate(3-) <=> CO(2) + H2O + (1S,2R)-1-C-(indol-3-yl)glycerol 3-phosphate(2-)  (intracellular)
   Genes: Franean1_1931 or MetaCyc_GHPI_1951_MONOMER

4. prephenate hydro-lyase (decarboxylating; phenylpyruvate-forming), EC 1.3.1.12, 4.2.1.51, 4.2.1.91
   H(+) + prephenate <=> CO(2) + H2O + keto-phenylpyruvate  (intracellular)
   Genes: Franean1_1594 or Franean1_1988 or MetaCyc_GHPI_1610_MONOMER or MetaCyc_GHPI_2008_MONOMER

5. L-arogenate hydro-lyase (decarboxylating; L-phenylalanine-forming), EC 4.2.1.51, 4.2.1.91
   H(+) + L-arogenate(1-) <=> CO(2) + H2O + L-phenylalanine  (intracellular)
   Genes: Franean1_1594 or Franean1_1988

6. Prephenate:NAD+ oxidoreductase(decarboxylating), EC 1.3.1.12, 1.3.1.43, 1.3.1.52
   prephenate + NAD(+) <=> NADH(2-) + CO(2) + 3-(4-hydroxyphenyl)pyruvate  (intracellular)
   Genes: Franean1_5060 or MetaCyc_GHPI_5075_MONOMER

7. L-tyrosine:2-oxoglutarate aminotransferase, EC 2.6.1.1, 2.6.1.5, 2.6.1.57, 2.6.1.9
   2-oxoglutarate + L-tyrosine zwitterion <=> 3-(4-hydroxyphenyl)pyruvate + L-glutamate  (intracellular)
   Genes: Franean1_1917

8. Prephenate:NADP+ oxidoreductase(decarboxylating), EC 1.3.1.13, 1.3.1.43
   CO(2) + 3-(4-hydroxyphenyl)pyruvate + NADPH <=> NADP(+) + prephenate  (intracellular)
   Genes: Franean1_5060 or MetaCyc_GHPI_5075_MONOMER

9. Shikimate:NADP+ 3-oxidoreductase, EC 1.1.1.25, 1.1.1.282
   H(+) + NADPH + 3-Dehydroshikimate <=> NADP(+) + shikimate  (intracellular)
   Genes: Franean1_1663 or Franean1_1697 or Franean1_7015 or Franean1_7058 or MetaCyc_GHPI_1679_MONOMER or MetaCyc_GHPI_1713_MONOMER or MetaCyc_GHPI_7050_MONOMER or MetaCyc_GHPI_7093_MONOMER

10. ATP:shikimate 3-phosphotransferase, EC 2.7.1.71
   H(+) + 3-phosphoshikimate + ADP <=> ATP + shikimate  (intracellular)
   Genes: Franean1_1700 or MetaCyc_GHPI_1716_MONOMER

11. Shikimate:pyrroloquinoline-quinone 3-oxidoreductase, EC 1.1.5.8, 1.1.99.25
   3-Dehydroshikimate + pyrroloquinoline quinol(3-) <=> pyrroloquinoline quinone + shikimate  (intracellular)
   Genes: Franean1_1663 or Franean1_1697 or Franean1_7015 or Franean1_7058

12. shikimate:NAD+ 3-oxidoreductase, EC 1.1.1.-, 1.1.1.25, 1.1.1.282
   H(+) + NADH(2-) + 3-Dehydroshikimate <=> shikimate + NAD(+)  (intracellular)
   Genes: Franean1_1663 or Franean1_1697 or Franean1_7015 or Franean1_7058

13. L-phenylalanine:NAD+ oxidoreductase (deaminating), EC 1.4.1.20, 1.4.1.9
   H2O + NAD(+) + L-phenylalanine <=> H(+) + NADH(2-) + NH4(+) + keto-phenylpyruvate  (intracellular)
   Genes: Franean1_1917

14. chorismate pyruvate-lyase (amino-accepting; anthranilate-forming), EC 4.1.3.27
   H(+) + anthranilate + H2O + pyruvate <=> NH4(+) + chorismate(2-)  (intracellular)
   Genes: Franean1_1928

15. 5-O-(1-Carboxyvinyl)-3-phosphoshikimate phosphate-lyase (chorismate-forming), EC 4.2.3.5
   chorismate(2-) + phosphate <=> 5-O-(1-carboxylatovinyl)-3-phosphonatoshikimate  (intracellular)
   Genes: Franean1_1699 or MetaCyc_GHPI_1715_MONOMER

16. Phosphoenolpyruvate:3-phosphoshikimate 5-O-(1-carboxyvinyl)-transferase, EC 2.5.1.19
   3-phosphoshikimate + phosphoenolpyruvate <=> 5-O-(1-carboxylatovinyl)-3-phosphonatoshikimate + phosphate  (intracellular)
   Genes: Franean1_0958 or MetaCyc_GHPI_971_MONOMER

17. Chorismate pyruvate-lyase (amino-accepting), EC 4.1.3.27
   H(+) + anthranilate + pyruvate + L-glutamate <=> chorismate(2-) + L-glutamine zwitterion  (intracellular)
   Genes: Franean1_1928 or MetaCyc_GHPI_1948_MONOMER

18. Chorismate pyruvatemutase, EC 5.4.99.5
   chorismate(2-) <=> prephenate  (intracellular)
   Genes: Franean1_0903

19. L-Phenylalanine:oxygen oxidoreductase (deaminating), EC 1.4.3.2
   H2O + dioxygen + L-phenylalanine <=> NH4(+) + keto-phenylpyruvate + hydrogen peroxide  (intracellular)
   Genes: Franean1_1917

20. L-Tyrosine:oxygen oxidoreductase (deaminating), EC 1.4.3.2
   H(+) + H2O + dioxygen + L-tyrosine zwitterion <=> H(+) + NH4(+) + 3-(4-hydroxyphenyl)pyruvate + hydrogen peroxide  (intracellular)
   Genes: Franean1_1917

21. L-tyrosine:pyruvate aminotransferase, EC 2.6.1.58
   pyruvate + L-tyrosine zwitterion <=> 3-(4-hydroxyphenyl)pyruvate + L-alanine zwitterion  (intracellular)
   Genes: Franean1_1917

22. L-phenylalanine:pyruvate aminotransferase, EC 2.6.1.58
   pyruvate + L-phenylalanine <=> keto-phenylpyruvate + L-alanine zwitterion  (intracellular)
   Genes: Franean1_1917

23. L-Phenylalanine:2-oxoglutarate aminotransferase, EC 2.6.1.1, 2.6.1.24, 2.6.1.42, 2.6.1.5, 2.6.1.57, 2.6.1.58, 2.6.1.60, 2.6.1.7, 2.6.1.9
   2-oxoglutarate + L-phenylalanine <=> keto-phenylpyruvate + L-glutamate  (intracellular)
   Genes: Franean1_1917 or MetaCyc_GHPI_6092_MONOMER

24. L-Phenylalanine,tetrahydrobiopterin:oxygen oxidoreductase (4-hydroxylating), EC 1.14.16.1
   5,6,7,8-tetrahydrobiopterin + dioxygen + L-phenylalanine <=> H2O + D-erythro-7,8-dihydrobiopterin + L-tyrosine zwitterion  (intracellular)
   Genes: Franean1_5444

25. L-serine hydro-lyase (adding indole; L-tryptophan-forming), EC 4.2.1.122, 4.2.1.20
   H2O + L-tryptophan zwitterion <=> indole + L-serine  (intracellular)
   Genes: Franean1_1932 or Franean1_1933 or MetaCyc_GHPI_1952_MONOMER or MetaCyc_GHPI_1953_MONOMER

26. Phosphoenolpyruvate:D-erythrose-4-phosphate C-(1-carboxyvinyl)transferase (phosphate hydrolysing, 2-carboxy-2-oxoethyl-forming), EC 2.5.1.54, 4.1.2.15
   H2O + D-erythrose 4-phosphate(2-) + phosphoenolpyruvate <=> 7-phospho-2-dehydro-3-deoxy-D-arabino-heptonate + phosphate  (intracellular)
   Genes: Franean1_1833 or MetaCyc_GHPI_1852_MONOMER

27. 2-Dehydro-3-deoxy-D-arabino-heptonate 7-phosphate phosphate-lyase (cyclyzing), EC 4.2.3.4, 4.6.1.3
   (-)-3-dehydroquinate + phosphate <=> 7-phospho-2-dehydro-3-deoxy-D-arabino-heptonate  (intracellular)
   Genes: Franean1_1701 or MetaCyc_GHPI_1680_MONOMER or MetaCyc_GHPI_1717_MONOMER

28. N-(5-Phospho-D-ribosyl)anthranilate:pyrophosphate phosphoribosyl-transferase, EC 2.4.2.18
   anthranilate + 5-phosphoribosyl diphosphate <=> diphosphate(3-) + N-(5-phosphonato-beta-D-ribosyl)anthranilate  (intracellular)
   Genes: Franean1_1804 or MetaCyc_GHPI_1823_MONOMER

29. N-(5-Phospho-beta-D-ribosyl)anthranilate ketol-isomerase, EC 5.3.1.24
   N-(5-phosphonato-beta-D-ribosyl)anthranilate <=> 1-(2-carboxylatophenylamino)-1-deoxy-D-ribulose 5-phosphate(3-)  (intracellular)
   Genes: Franean1_1923 or MetaCyc_GHPI_1943_MONOMER

30. 3-Dehydroquinate hydro-lyase, EC 4.2.1.10
   H2O + 3-Dehydroshikimate <=> (-)-3-dehydroquinate  (intracellular)
   Genes: MetaCyc_GHPI_1674_MONOMER

31. 3-dehydroshikimate hydro-lyase, EC 4.2.1.118
   3-Dehydroshikimate <=> H2O + 3,4-dihydroxybenzoate  (intracellular)

Genes: Franean1_1932, Franean1_1933, MetaCyc_GHPI_1952_MONOMER, MetaCyc_GHPI_1953_MONOMER, Franean1_1917, MetaCyc_GHPI_6092_MONOMER, Franean1_5444, Franean1_1833, MetaCyc_GHPI_1852_MONOMER, Franean1_1699, MetaCyc_GHPI_1715_MONOMER, Franean1_1931, MetaCyc_GHPI_1951_MONOMER, Franean1_1923, MetaCyc_GHPI_1943_MONOMER, Franean1_1804, MetaCyc_GHPI_1823_MONOMER, Franean1_1928, MetaCyc_GHPI_1948_MONOMER, Franean1_0903, Franean1_1594, Franean1_1988, MetaCyc_GHPI_1610_MONOMER, MetaCyc_GHPI_2008_MONOMER, Franean1_5060, MetaCyc_GHPI_5075_MONOMER, Franean1_0958, MetaCyc_GHPI_971_MONOMER, Franean1_1700, MetaCyc_GHPI_1716_MONOMER, Franean1_1663, Franean1_1697, Franean1_7015, Franean1_7058, MetaCyc_GHPI_1679_MONOMER, MetaCyc_GHPI_1713_MONOMER, MetaCyc_GHPI_7050_MONOMER, MetaCyc_GHPI_7093_MONOMER, Franean1_1701, MetaCyc_GHPI_1680_MONOMER, MetaCyc_GHPI_1717_MONOMER, MetaCyc_GHPI_1674_MONOMER